A KEGG organism pathway
Organism: Teredinibacter turnerae (Prokaryotes > Bacteria > other Gammaproteobacteria > Teredinibacter)
Projected from a reference pathway through KEGG orthologs, so not all of it need apply to this organism.

[Reactions]
  L-Methionine => S-Adenosyl-L-methionine. Orthophosphate + Diphosphate + S-Adenosyl-L-methionine <=> ATP + L-Methionine + H2O (R00177, EC 2.5.1.6). Catalysed by S-adenosylmethionine synthetase: metK (TERTU_3976).
  cis-beta-D-Glucosyl-2-hydroxycinnamate => cis-2-Hydroxycinnamate. cis-beta-D-Glucosyl-2-hydroxycinnamate + H2O <=> cis-2-Hydroxycinnamate + D-Glucose (R04998, EC 3.2.1.21). Catalysed by beta-glucosidase: TERTU_2842, TERTU_3210, TERTU_4086, TERTU_3750.
  3-Dehydroshikimate => 3,5-Dehydroshikimate. 3-Dehydroshikimate + NADP+ <=> 3,5-Dehydroshikimate + NADPH + H+ (R12885, EC 1.1.1.25). Catalysed by shikimate dehydrogenase: aroE (TERTU_0043).

The pathway described above: Biosynthesis of various plant secondary metabolites - Teredinibacter turnerae
KEGG pathway ttu00999
Class: Metabolism > Biosynthesis of other secondary metabolites
